Organism: Danio rerio

Receptors in cell-cell communication lists:
1. dag1: listed by ConnectomeDB2025; inferred from the human pair; PMID 16709410
2. itga3b: listed by ConnectomeDB2025; inferred from the human pair; PMID 9624186
3. itga6b: listed by ConnectomeDB2025; inferred from the human pair; PMID 10585296, 16413178, 7699012
4. itga7: listed by ConnectomeDB2025; inferred from the human pair; PMID 11278916, 16413178
5. itgb1a: listed by ConnectomeDB2025; inferred from the human pair; PMID 10585296, 11278916, 16413178, 9624186
6. itgb4: listed by ConnectomeDB2025; inferred from the human pair; PMID 7699012
7. ptprfb: listed by ConnectomeDB2025; inferred from the human pair; PMID 9647658

Ligand: lamc1
Protein name: Laminin subunit gamma-1